Organism: Zophobihabitans entericus. Proteins placed by automatic annotation (unreviewed entries).

Sub-pathway: D-alanine from L-alanine
Step 1 of 1: alanine racemase (EC 5.1.1.1). Genes: alr (IPMB12_03955, A0A6G9IBF2)
  L-alanine = D-alanine [RHEA:20249]

Pathway: D-alanine biosynthesis (amino-acid biosynthesis) in Zophobihabitans entericus.
